Chromatin organisation > DNA methylation > RNA-directed DNA methylation (RdDM) pathway > DNA methylation accessory complex (DDR)
Carpinus fangiana, MapMan bin assignment (PLAZA 5.0)

Identifier: 12.5.1.14
Parent bin: Chromatin organisation > DNA methylation > RNA-directed DNA methylation (RdDM) pathway
Child terms with annotated genes: Chromatin organisation > DNA methylation > RNA-directed DNA methylation (RdDM) pathway > DNA methylation accessory complex (DDR) > component RDM1 (2)

Chromatin organisation > DNA methylation > RNA-directed DNA methylation (RdDM) pathway > DNA methylation accessory complex (DDR) > component RDM1 (2):
- Cfa008463
- Cfa001472
